L-tryptophan biosynthesis in Exiguobacterium artemiae 255-15

Class: Amino-acid biosynthesis. Proteins placed by automatic annotation (unreviewed entries).

Sub-pathway: L-tryptophan from chorismate
Step 1 of 5: anthranilate synthase (EC 4.1.3.27). Genes: trpE (Exig_0922, B1YLR9)
  chorismate + L-glutamine = anthranilate + pyruvate + L-glutamate + H(+) [RHEA:21732]
Step 3 of 5: phosphoribosylanthranilate isomerase (EC 5.3.1.24). Genes: trpF (Exig_0926, B1YLS3)
  N-(5-phospho-beta-D-ribosyl)anthranilate = 1-(2-carboxyphenylamino)-1-deoxy-D-ribulose 5-phosphate [RHEA:21540]
Step 5 of 5: tryptophan synthase (EC 4.2.1.20). Genes: trpA (Exig_0928, B1YLS5)
  (1S,2R)-1-C-(indol-3-yl)glycerol 3-phosphate + L-serine = D-glyceraldehyde 3-phosphate + L-tryptophan + H2O [RHEA:10532]
